Acetyl-CoA biosynthesis in Bifidobacterium castoris

Class: Metabolic intermediate biosynthesis. Proteins placed by automatic annotation (unreviewed entries).

Sub-pathway: acetyl-CoA from acetate
Step 1 of 2: acetate kinase (EC 2.7.2.1). Genes: ackA (D2E22_1102, A0A430F7V8)
  acetate + ATP = acetyl phosphate + ADP [RHEA:11352]
